Alanine, aspartate and glutamate metabolism in Brettanomyces bruxellensis
Subsystem of Dekkera_bruxellensis (Yeast-Species-GEMs, models), a genome-scale metabolic model of Brettanomyces bruxellensis. It holds 29 reactions and 23 genes.

reaction | equation | compartment | EC | gene rule | PMID
1-pyrroline-5-carboxylate dehydrogenase | 1-pyrroline-5-carboxylate + 2 H2O + NAD <-> H+ + L-glutamate + NADH | mitochondrion | 1.2.1.88 | A0A3F2Y913_DEKBR | -
aspartate transaminase | L-glutamate + oxaloacetate -> 2-oxoglutarate + L-aspartate | mitochondrion | 2.6.1.1 | A0A3F2XY64_DEKBR | -
L-alanine transaminase | 2-oxoglutarate + L-alanine <-> L-glutamate + pyruvate | mitochondrion | 2.6.1.2 | A0A3F2Y8C3_DEKBR | -
L-erythro-4-hydroxyglutamate:2-oxoglutarate aminotransferase | 2-oxoglutarate + erythro-4-hydroxy-L-glutamic acid -> 4-hydroxy-2-oxoglutarate + L-glutamate | mitochondrion | 2.6.1.1 | A0A3F2XY64_DEKBR | -
adenylosuccinate lyase (AICAR) | 5'-phosphoribosyl-4-(N-succinocarboxamide)-5-aminoimidazole -> AICAR + fumarate | cytoplasm | 4.3.2.2 | Dekkera_bruxellensis@Seq_4651 | -
adenylosuccinate lyase | adenylo-succinate <-> AMP + fumarate | cytoplasm | 4.3.2.2 | Dekkera_bruxellensis@Seq_4651 | -
argininosuccinate lyase | (N(omega)-L-arginino)succinic acid <-> fumarate + L-arginine | cytoplasm | 4.3.2.1 | ARG4 | -
adenylosuccinate synthase | GTP + IMP + L-aspartate -> adenylo-succinate + GDP + 2 H+ + phosphate | cytoplasm | 6.3.4.4 | A0A3F2Y5R6_DEKBR | -
alanine glyoxylate aminotransferase | glyoxylate + L-alanine -> L-glycine + pyruvate | cytoplasm | 2.6.1.44 | A0A3F2Y1U9_DEKBR | -
argininosuccinate synthase | ATP + L-aspartate + L-citrulline <-> (N(omega)-L-arginino)succinic acid + AMP + diphosphate + H+ | cytoplasm | 6.3.4.5 | A0A3F2Y6D1_DEKBR | -
L-1-pyrroline-3-hydroxy-5-carboxylate dehydrogenase | 1-pyrroline-3-hydroxy-5-carboxylic acid + 2 H2O + NAD <-> erythro-4-hydroxy-L-glutamic acid + H+ + NADH | mitochondrion | 1.2.1.88 | A0A3F2Y913_DEKBR | -
L-4-hydroxyglutamate semialdehyde dehydrogenase | H2O + L-4-hydroxyglutamic semialdehyde + NAD <-> erythro-4-hydroxy-L-glutamic acid + 2 H+ + NADH | mitochondrion | 1.2.1.88 | A0A3F2Y913_DEKBR | -
4-aminobutyrate transaminase | 2-oxoglutarate + gamma-aminobutyrate -> L-glutamate + succinic semialdehyde | cytoplasm | 2.6.1.19 | Dekkera_bruxellensis@Seq_1469 or A0A3F2XZP9_DEKBR | -
aspartate transaminase | 2-oxoglutarate + L-aspartate <-> L-glutamate + oxaloacetate | cytoplasm | 2.6.1.1 | A0A3F2Y338_DEKBR or A0A3F2XY64_DEKBR | -
glutamate decarboxylase | H+ + L-glutamate -> CO2 + gamma-aminobutyrate | cytoplasm | 4.1.1.15 | A0A3F2Y8I8_DEKBR | -
glutamate dehydrogenase (NAD) | H2O + L-glutamate + NAD -> 2-oxoglutarate + ammonium + H+ + NADH | cytoplasm | 1.4.1.2 | A0A3F2Y336_DEKBR | -
glutamate dehydrogenase (NADP) | 2-oxoglutarate + ammonium + H+ + NADPH -> H2O + L-glutamate + NADP(+) | cytoplasm | 1.4.1.4 | A0A3F2Y202_DEKBR | -
glutamine synthetase | ammonium + ATP + L-glutamate -> ADP + H+ + L-glutamine + phosphate | cytoplasm | 6.3.1.2 | A0A3F2Y5F6_DEKBR | -
asparagine synthase (glutamine-hydrolysing) | ATP + H2O + L-aspartate + L-glutamine -> AMP + diphosphate + H+ + L-asparagine + L-glutamate | cytoplasm | 6.3.5.4 | A0A3F2Y0U6_DEKBR | -
carbamoyl-phosphate synthase (glutamine-hydrolysing) | 2 ATP + bicarbonate + H2O + L-glutamine -> 2 ADP + carbamoyl phosphate + 2 H+ + L-glutamate + phosphate | cytoplasm | 2.1.3.2, 6.3.5.5 | (A0A3F2Y751_DEKBR and A0A3F2Y4V0_DEKBR) or (A0A3F2Y0Z6_DEKBR and A0A3F2Y4V0_DEKBR) | -
aspartate carbamoyltransferase | carbamoyl phosphate + L-aspartate -> H+ + N-carbamoyl-L-aspartate + phosphate | cytoplasm | 2.1.3.2, 6.3.5.5 | A0A3F2Y751_DEKBR or A0A3F2Y0Z6_DEKBR | -
glutamate synthase (NADH2) | 2-oxoglutarate + H+ + L-glutamine + NADH -> 2 L-glutamate + NAD | cytoplasm | 1.4.1.14 | A0A3F2Y2L1_DEKBR | -
glutamine-fructose-6-phosphate transaminase | D-fructose 6-phosphate + L-glutamine -> alpha-D-glucosamine 6-phosphate + L-glutamate | cytoplasm | 2.6.1.16 | A0A3F2Y249_DEKBR | -
phosphoribosylpyrophosphate amidotransferase | H2O + L-glutamine + PRPP -> 5-phosphoribosylamine + diphosphate + L-glutamate | cytoplasm | 2.4.2.14 | A0A3F2Y857_DEKBR | -
succinate-semialdehyde dehydrogenase (NADP) | H2O + NADP(+) + succinic semialdehyde -> 2 H+ + NADPH + succinate | cytoplasm | 1.2.1.16 | A0A3F2Y924_DEKBR | -
L-erythro-4-hydroxyglutamate:2-oxoglutarate aminotransferase | 2-oxoglutarate + erythro-4-hydroxy-L-glutamic acid -> 4-hydroxy-2-oxoglutarate + L-glutamate | cytoplasm | 2.6.1.1 | A0A3F2Y338_DEKBR | -
aspartate transaminase | 2-oxoglutarate + L-aspartate <-> L-glutamate + oxaloacetate | peroxisome | 2.6.1.1 | A0A3F2Y338_DEKBR | -
tyrosine transaminase | 3-(4-hydroxyphenyl)pyruvate + L-glutamate -> 2-oxoglutarate + L-tyrosine | peroxisome | 2.6.1.1 | A0A3F2Y338_DEKBR | -
L-erythro-4-hydroxyglutamate:2-oxoglutarate aminotransferase | 2-oxoglutarate + erythro-4-hydroxy-L-glutamic acid -> 4-hydroxy-2-oxoglutarate + L-glutamate | peroxisome | 2.6.1.1 | A0A3F2Y338_DEKBR | -

Genes: A0A3F2Y913_DEKBR, Dekkera_bruxellensis@Seq_1469, A0A3F2XZP9_DEKBR, Dekkera_bruxellensis@Seq_4651, A0A3F2Y5R6_DEKBR, A0A3F2Y1U9_DEKBR, ARG4, A0A3F2Y6D1_DEKBR, A0A3F2Y0U6_DEKBR, A0A3F2Y751_DEKBR, A0A3F2Y0Z6_DEKBR, A0A3F2Y338_DEKBR, A0A3F2XY64_DEKBR, A0A3F2Y4V0_DEKBR, A0A3F2Y8I8_DEKBR, A0A3F2Y336_DEKBR, A0A3F2Y202_DEKBR, A0A3F2Y2L1_DEKBR, A0A3F2Y5F6_DEKBR, A0A3F2Y249_DEKBR, A0A3F2Y8C3_DEKBR, A0A3F2Y857_DEKBR, A0A3F2Y924_DEKBR